Anchoring fibril formation

Organism: Caenorhabditis elegans
Source: Reactome R-CEL-2214320; GO: collagen fibril organization (GO:0030199)

Inferred computationally, by protein orthology, from the curated human pathway; names of forms and residue numbers follow that pathway's proteins.

Evidence (PubMed): 19693541, 18599485, 19116634, 19945617, 11986329, 19945621

Part of: Assembly of collagen fibrils and other multimeric structures

Steps in order:

1. Collagen type VII dimerization
Reaction: 2 Collagen alpha-1(VII) trimer → Collagen type VII hexamer
Compartment: extracellular region
Where:
  Collagen alpha-1(VII) trimer = complex of 3 Collagen alpha-1(VII) chains
  Collagen alpha-1(VII) chains = any of Homologues of 3x4Hyp-3Hyp-GalHyl-COL7A1, Homologues of 3x4Hyp-3Hyp-5Hyl-COL7A1, Homologues of 3x4Hyp-3Hyp-GlcGalHyl-COL7A1, Homologues of 3x4Hyp-3Hyp-COL7A1, Homologues of 3x4Hyp-GalHyl-COL7A1, Homologues of 3x4Hyp-5Hyl-COL7A1, Homologues of 3x4Hyp-GlcGalHyl-COL7A1, Homologues of 3x4Hyp-COL7A1, Homologues of GalHyl-COL7A1, Homologues of 5Hyl-COL7A1, Homologues of COL7A1, Homologues of GlcGalHyl-COL7A1
  Homologues of 3x4Hyp-3Hyp-GalHyl-COL7A1 = any of 3x4Hyp-3Hyp-GalHyl-COL7A1 (col-99), let-2 {3 x (2S,4R)-4-hydroxyproline, (2S,3S)-3-hydroxyproline, O5-galactosyl-L-hydroxylysine}, col-115(17-2944) {3 x (2S,4R)-4-hydroxyproline, (2S,3S)-3-hydroxyproline, O5-galactosyl-L-hydroxylysine}
  3x4Hyp-3Hyp-GalHyl-COL7A1 (col-99): with 3 x (2S,4R)-4-hydroxyproline, (2S,3S)-3-hydroxyproline, O5-galactosyl-L-hydroxylysine
  Homologues of 3x4Hyp-3Hyp-5Hyl-COL7A1 = any of 3x4Hyp-3Hyp-5Hyl-COL7A1 (col-99), let-2 {3 x (2S,4R)-4-hydroxyproline, (2S,3S)-3-hydroxyproline, (2S,5R)-5-hydroxylysine}, col-115(17-2944) {3 x (2S,4R)-4-hydroxyproline, (2S,3S)-3-hydroxyproline, (2S,5R)-5-hydroxylysine}
  3x4Hyp-3Hyp-5Hyl-COL7A1 (col-99): with 3 x (2S,4R)-4-hydroxyproline, (2S,3S)-3-hydroxyproline, (2S,5R)-5-hydroxylysine
  Homologues of 3x4Hyp-3Hyp-GlcGalHyl-COL7A1 = any of 3x4Hyp-3Hyp-GlcGalHyl-COL7A1 (col-99), let-2 {3 x (2S,4R)-4-hydroxyproline, (2S,3S)-3-hydroxyproline, O5-glucosylgalactosyl-L-hydroxylysine}, col-115(17-2944) {3 x (2S,4R)-4-hydroxyproline, (2S,3S)-3-hydroxyproline, O5-glucosylgalactosyl-L-hydroxylysine}
  3x4Hyp-3Hyp-GlcGalHyl-COL7A1 (col-99): with 3 x (2S,4R)-4-hydroxyproline, (2S,3S)-3-hydroxyproline, O5-glucosylgalactosyl-L-hydroxylysine
  Homologues of 3x4Hyp-3Hyp-COL7A1 = any of 3x4Hyp-3Hyp-COL7A1 (col-99), let-2 {3 x (2S,4R)-4-hydroxyproline, (2S,3S)-3-hydroxyproline}, col-115(17-2944) {3 x (2S,4R)-4-hydroxyproline, (2S,3S)-3-hydroxyproline}
  3x4Hyp-3Hyp-COL7A1 (col-99): with 3 x (2S,4R)-4-hydroxyproline, (2S,3S)-3-hydroxyproline
  Homologues of 3x4Hyp-GalHyl-COL7A1 = any of 3x4Hyp-GalHyl-COL7A1 (col-99), let-2 {3 x (2S,4R)-4-hydroxyproline, O5-galactosyl-L-hydroxylysine}, col-115(17-2944) {3 x (2S,4R)-4-hydroxyproline, O5-galactosyl-L-hydroxylysine}
  3x4Hyp-GalHyl-COL7A1 (col-99): with 3 x (2S,4R)-4-hydroxyproline, O5-galactosyl-L-hydroxylysine
  Homologues of 3x4Hyp-5Hyl-COL7A1 = any of 3x4Hyp-5Hyl-COL7A1 (col-99), let-2 {3 x (2S,4R)-4-hydroxyproline, (2S,5R)-5-hydroxylysine}, col-115(17-2944) {3 x (2S,4R)-4-hydroxyproline, (2S,5R)-5-hydroxylysine}
  3x4Hyp-5Hyl-COL7A1 (col-99): with 3 x (2S,4R)-4-hydroxyproline, (2S,5R)-5-hydroxylysine
  Homologues of 3x4Hyp-GlcGalHyl-COL7A1 = any of 3x4Hyp-GlcGalHyl-COL7A1 (col-99), let-2 {3 x (2S,4R)-4-hydroxyproline, O5-glucosylgalactosyl-L-hydroxylysine}, col-115(17-2944) {3 x (2S,4R)-4-hydroxyproline, O5-glucosylgalactosyl-L-hydroxylysine}
  3x4Hyp-GlcGalHyl-COL7A1 (col-99): with 3 x (2S,4R)-4-hydroxyproline, O5-glucosylgalactosyl-L-hydroxylysine
  Homologues of 3x4Hyp-COL7A1 = any of 3x4Hyp-COL7A1 (col-99), let-2 {3 x (2S,4R)-4-hydroxyproline}, col-115(17-2944) {3 x (2S,4R)-4-hydroxyproline}
  3x4Hyp-COL7A1 (col-99): with 3 x (2S,4R)-4-hydroxyproline
  Homologues of GalHyl-COL7A1 = any of GalHyl-COL7A1 (col-99), let-2 {O5-galactosyl-L-hydroxylysine}, col-115(17-2944) {O5-galactosyl-L-hydroxylysine}
  GalHyl-COL7A1 (col-99): with O5-galactosyl-L-hydroxylysine
  Homologues of 5Hyl-COL7A1 = any of 5Hyl-COL7A1 (col-99), let-2 {(2S,5R)-5-hydroxylysine}, col-115(17-2944) {(2S,5R)-5-hydroxylysine}
  5Hyl-COL7A1 (col-99): with (2S,5R)-5-hydroxylysine
  Homologues of COL7A1 = any of col-99(17-2944), let-2, col-115(17-2944)
  Homologues of GlcGalHyl-COL7A1 = any of GlcGalHyl-COL7A1 (col-99), let-2 {O5-glucosylgalactosyl-L-hydroxylysine}, col-115(17-2944) {O5-glucosylgalactosyl-L-hydroxylysine}
  GlcGalHyl-COL7A1 (col-99): with O5-glucosylgalactosyl-L-hydroxylysine
  Collagen type VII hexamer = complex of 2 Collagen alpha-1(VII) trimer
Evidence (PubMed): 3082888, 3013874, 11274208, 11986329
Next: step 2

2. Cleavage of collagen VII NC2 region by BMP1
Reaction: Collagen type VII hexamer → Collagen type VII -NC2 hexamer + 6 Collagen alpha-1(VII) NC2 region
Compartment: extracellular region
Catalysed by: Collagen type VII NC2 proteinases, serine-type endopeptidase activity (EC 3.4.21.-)
Where:
  Collagen type VII -NC2 hexamer = complex of 2 Collagen type VII -NC2 trimer
  Collagen type VII -NC2 trimer = complex of 3 Collagen alpha-1(VII) -NC2 chains
  Collagen alpha-1(VII) -NC2 chains = any of Homologues of 3x4Hyp-3Hyp-GalHyl-COL7A1(17-2821), Homologues of 3x4Hyp-3Hyp-5Hyl-COL7A1(17-2821), Homologues of 3x4Hyp-3Hyp-GlcGalHyl-COL7A1(17-2821), Homologues of 3x4Hyp-3Hyp-COL7A1(17-2821), Homologues of 3x4Hyp-GalHyl-COL7A1(17-2821), Homologues of 3x4Hyp-5Hyl-COL7A1(17-2821), Homologues of 3x4Hyp-GlcGalHyl-COL7A1(17-2821), Homologues of 3x4Hyp-COL7A1(17-2821), Homologues of GalHyl-COL7A1(17-2821), Homologues of 5Hyl-COL7A1(17-2821), Homologues of COL7A1(17-2821), Homologues of GlcGalHyl-COL7A1(17-2821)
  Homologues of 3x4Hyp-3Hyp-GalHyl-COL7A1(17-2821) = any of 3x4Hyp-3Hyp-GalHyl-COL7A1(17-2821) (col-99), let-2 {3 x (2S,4R)-4-hydroxyproline, (2S,3S)-3-hydroxyproline, O5-galactosyl-L-hydroxylysine}, col-115(17-2821) {3 x (2S,4R)-4-hydroxyproline, (2S,3S)-3-hydroxyproline, O5-galactosyl-L-hydroxylysine}
  3x4Hyp-3Hyp-GalHyl-COL7A1(17-2821) (col-99): with 3 x (2S,4R)-4-hydroxyproline, (2S,3S)-3-hydroxyproline, O5-galactosyl-L-hydroxylysine
  Homologues of 3x4Hyp-3Hyp-5Hyl-COL7A1(17-2821) = any of 3x4Hyp-3Hyp-5Hyl-COL7A1(17-2821) (col-99), let-2 {3 x (2S,4R)-4-hydroxyproline, (2S,3S)-3-hydroxyproline, (2S,5R)-5-hydroxylysine}, col-115(17-2821) {3 x (2S,4R)-4-hydroxyproline, (2S,3S)-3-hydroxyproline, (2S,5R)-5-hydroxylysine}
  3x4Hyp-3Hyp-5Hyl-COL7A1(17-2821) (col-99): with 3 x (2S,4R)-4-hydroxyproline, (2S,3S)-3-hydroxyproline, (2S,5R)-5-hydroxylysine
  Homologues of 3x4Hyp-3Hyp-GlcGalHyl-COL7A1(17-2821) = any of 3x4Hyp-3Hyp-GlcGalHyl-COL7A1(17-2821) (col-99), let-2 {3 x (2S,4R)-4-hydroxyproline, (2S,3S)-3-hydroxyproline, O5-glucosylgalactosyl-L-hydroxylysine}, col-115(17-2821) {3 x (2S,4R)-4-hydroxyproline, (2S,3S)-3-hydroxyproline, O5-glucosylgalactosyl-L-hydroxylysine}
  3x4Hyp-3Hyp-GlcGalHyl-COL7A1(17-2821) (col-99): with 3 x (2S,4R)-4-hydroxyproline, (2S,3S)-3-hydroxyproline, O5-glucosylgalactosyl-L-hydroxylysine
  Homologues of 3x4Hyp-3Hyp-COL7A1(17-2821) = any of 3x4Hyp-3Hyp-COL7A1(17-2821) (col-99), let-2 {3 x (2S,4R)-4-hydroxyproline, (2S,3S)-3-hydroxyproline}, col-115(17-2821) {3 x (2S,4R)-4-hydroxyproline, (2S,3S)-3-hydroxyproline}
  3x4Hyp-3Hyp-COL7A1(17-2821) (col-99): with 3 x (2S,4R)-4-hydroxyproline, (2S,3S)-3-hydroxyproline
  Homologues of 3x4Hyp-GalHyl-COL7A1(17-2821) = any of 3x4Hyp-GalHyl-COL7A1(17-2821) (col-99), let-2 {3 x (2S,4R)-4-hydroxyproline, O5-galactosyl-L-hydroxylysine}, col-115(17-2821) {3 x (2S,4R)-4-hydroxyproline, O5-galactosyl-L-hydroxylysine}
  3x4Hyp-GalHyl-COL7A1(17-2821) (col-99): with 3 x (2S,4R)-4-hydroxyproline, O5-galactosyl-L-hydroxylysine
  Homologues of 3x4Hyp-5Hyl-COL7A1(17-2821) = any of 3x4Hyp-5Hyl-COL7A1(17-2821) (col-99), let-2 {3 x (2S,4R)-4-hydroxyproline, (2S,5R)-5-hydroxylysine}, col-115(17-2821) {3 x (2S,4R)-4-hydroxyproline, (2S,5R)-5-hydroxylysine}
  3x4Hyp-5Hyl-COL7A1(17-2821) (col-99): with 3 x (2S,4R)-4-hydroxyproline, (2S,5R)-5-hydroxylysine
  Homologues of 3x4Hyp-GlcGalHyl-COL7A1(17-2821) = any of 3x4Hyp-GlcGalHyl-COL7A1(17-2821) (col-99), let-2 {3 x (2S,4R)-4-hydroxyproline, O5-glucosylgalactosyl-L-hydroxylysine}, col-115(17-2821) {3 x (2S,4R)-4-hydroxyproline, O5-glucosylgalactosyl-L-hydroxylysine}
  3x4Hyp-GlcGalHyl-COL7A1(17-2821) (col-99): with 3 x (2S,4R)-4-hydroxyproline, O5-glucosylgalactosyl-L-hydroxylysine
  Homologues of 3x4Hyp-COL7A1(17-2821) = any of 3x4Hyp-COL7A1(17-2821) (col-99), let-2 {3 x (2S,4R)-4-hydroxyproline}, col-115(17-2821) {3 x (2S,4R)-4-hydroxyproline}
  3x4Hyp-COL7A1(17-2821) (col-99): with 3 x (2S,4R)-4-hydroxyproline
  Homologues of GalHyl-COL7A1(17-2821) = any of GalHyl-COL7A1(17-2821) (col-99), let-2 {O5-galactosyl-L-hydroxylysine}, col-115(17-2821) {O5-galactosyl-L-hydroxylysine}
  GalHyl-COL7A1(17-2821) (col-99): with O5-galactosyl-L-hydroxylysine
  Homologues of 5Hyl-COL7A1(17-2821) = any of 5Hyl-COL7A1(17-2821) (col-99), let-2 {(2S,5R)-5-hydroxylysine}, col-115(17-2821) {(2S,5R)-5-hydroxylysine}
  5Hyl-COL7A1(17-2821) (col-99): with (2S,5R)-5-hydroxylysine
  Homologues of COL7A1(17-2821) = any of col-99(17-2821), let-2, col-115(17-2821)
  Homologues of GlcGalHyl-COL7A1(17-2821) = any of GlcGalHyl-COL7A1(17-2821) (col-99), let-2 {O5-glucosylgalactosyl-L-hydroxylysine}, col-115(17-2821) {O5-glucosylgalactosyl-L-hydroxylysine}
  GlcGalHyl-COL7A1(17-2821) (col-99): with O5-glucosylgalactosyl-L-hydroxylysine
  Collagen alpha-1(VII) NC2 region = any of Homologues of 3x4Hyp-3Hyp-GalHyl-COL7A1(2822-2944), Homologues of 3x4Hyp-3Hyp-5Hyl-COL7A1(2822-2944), Homologues of 3x4Hyp-3Hyp-GlcGalHyl-COL7A1(2822-2944), Homologues of 3x4Hyp-3Hyp-COL7A1(2822-2944), Homologues of 3x4Hyp-GalHyl-COL7A1(2822-2944), Homologues of 3x4Hyp-5Hyl-COL7A1(2822-2944), Homologues of 3x4Hyp-GlcGalHyl-COL7A1(2822-2944), Homologues of 3x4Hyp-COL7A1(2822-2944), Homologues of GalHyl-COL7A1(2822-2944), Homologues of 5Hyl-COL7A1(2822-2944), Homologues of COL7A1(2822-2944), Homologues of GlcGalHyl-COL7A1(2822-2944)
  Homologues of 3x4Hyp-3Hyp-GalHyl-COL7A1(2822-2944) = any of 3x4Hyp-3Hyp-GalHyl-COL7A1(2822-2944) (col-99), let-2 {3 x (2S,4R)-4-hydroxyproline, (2S,3S)-3-hydroxyproline, O5-galactosyl-L-hydroxylysine}, col-115(2822-2944) {3 x (2S,4R)-4-hydroxyproline, (2S,3S)-3-hydroxyproline, O5-galactosyl-L-hydroxylysine}
  3x4Hyp-3Hyp-GalHyl-COL7A1(2822-2944) (col-99): with 3 x (2S,4R)-4-hydroxyproline, (2S,3S)-3-hydroxyproline, O5-galactosyl-L-hydroxylysine
  Homologues of 3x4Hyp-3Hyp-5Hyl-COL7A1(2822-2944) = any of 3x4Hyp-3Hyp-5Hyl-COL7A1(2822-2944) (col-99), let-2 {3 x (2S,4R)-4-hydroxyproline, (2S,3S)-3-hydroxyproline, (2S,5R)-5-hydroxylysine}, col-115(2822-2944) {3 x (2S,4R)-4-hydroxyproline, (2S,3S)-3-hydroxyproline, (2S,5R)-5-hydroxylysine}
  3x4Hyp-3Hyp-5Hyl-COL7A1(2822-2944) (col-99): with 3 x (2S,4R)-4-hydroxyproline, (2S,3S)-3-hydroxyproline, (2S,5R)-5-hydroxylysine
  Homologues of 3x4Hyp-3Hyp-GlcGalHyl-COL7A1(2822-2944) = any of 3x4Hyp-3Hyp-GlcGalHyl-COL7A1(2822-2944) (col-99), let-2 {3 x (2S,4R)-4-hydroxyproline, (2S,3S)-3-hydroxyproline, O5-glucosylgalactosyl-L-hydroxylysine}, col-115(2822-2944) {3 x (2S,4R)-4-hydroxyproline, (2S,3S)-3-hydroxyproline, O5-glucosylgalactosyl-L-hydroxylysine}
  3x4Hyp-3Hyp-GlcGalHyl-COL7A1(2822-2944) (col-99): with 3 x (2S,4R)-4-hydroxyproline, (2S,3S)-3-hydroxyproline, O5-glucosylgalactosyl-L-hydroxylysine
  Homologues of 3x4Hyp-3Hyp-COL7A1(2822-2944) = any of 3x4Hyp-3Hyp-COL7A1(2822-2944) (col-99), let-2 {3 x (2S,4R)-4-hydroxyproline, (2S,3S)-3-hydroxyproline}, col-115(2822-2944) {3 x (2S,4R)-4-hydroxyproline, (2S,3S)-3-hydroxyproline}
  3x4Hyp-3Hyp-COL7A1(2822-2944) (col-99): with 3 x (2S,4R)-4-hydroxyproline, (2S,3S)-3-hydroxyproline
  Homologues of 3x4Hyp-GalHyl-COL7A1(2822-2944) = any of 3x4Hyp-GalHyl-COL7A1(2822-2944) (col-99), let-2 {3 x (2S,4R)-4-hydroxyproline, O5-galactosyl-L-hydroxylysine}, col-115(2822-2944) {3 x (2S,4R)-4-hydroxyproline, O5-galactosyl-L-hydroxylysine}
  3x4Hyp-GalHyl-COL7A1(2822-2944) (col-99): with 3 x (2S,4R)-4-hydroxyproline, O5-galactosyl-L-hydroxylysine
  Homologues of 3x4Hyp-5Hyl-COL7A1(2822-2944) = any of 3x4Hyp-5Hyl-COL7A1(2822-2944) (col-99), let-2 {3 x (2S,4R)-4-hydroxyproline, (2S,5R)-5-hydroxylysine}, col-115(2822-2944) {3 x (2S,4R)-4-hydroxyproline, (2S,5R)-5-hydroxylysine}
  3x4Hyp-5Hyl-COL7A1(2822-2944) (col-99): with 3 x (2S,4R)-4-hydroxyproline, (2S,5R)-5-hydroxylysine
  Homologues of 3x4Hyp-GlcGalHyl-COL7A1(2822-2944) = any of 3x4Hyp-GlcGalHyl-COL7A1(2822-2944) (col-99), let-2 {3 x (2S,4R)-4-hydroxyproline, O5-glucosylgalactosyl-L-hydroxylysine}, col-115(2822-2944) {3 x (2S,4R)-4-hydroxyproline, O5-glucosylgalactosyl-L-hydroxylysine}
  3x4Hyp-GlcGalHyl-COL7A1(2822-2944) (col-99): with 3 x (2S,4R)-4-hydroxyproline, O5-glucosylgalactosyl-L-hydroxylysine
  Homologues of 3x4Hyp-COL7A1(2822-2944) = any of 3x4Hyp-COL7A1(2822-2944) (col-99), let-2 {3 x (2S,4R)-4-hydroxyproline}, col-115(2822-2944) {3 x (2S,4R)-4-hydroxyproline}
  3x4Hyp-COL7A1(2822-2944) (col-99): with 3 x (2S,4R)-4-hydroxyproline
  Homologues of GalHyl-COL7A1(2822-2944) = any of GalHyl-COL7A1(2822-2944) (col-99), let-2 {O5-galactosyl-L-hydroxylysine}, col-115(2822-2944) {O5-galactosyl-L-hydroxylysine}
  GalHyl-COL7A1(2822-2944) (col-99): with O5-galactosyl-L-hydroxylysine
  Homologues of 5Hyl-COL7A1(2822-2944) = any of 5Hyl-COL7A1(2822-2944) (col-99), let-2 {(2S,5R)-5-hydroxylysine}, col-115(2822-2944) {(2S,5R)-5-hydroxylysine}
  5Hyl-COL7A1(2822-2944) (col-99): with (2S,5R)-5-hydroxylysine
  Homologues of COL7A1(2822-2944) = any of col-99(2822-2944), let-2, col-115(2822-2944)
  Homologues of GlcGalHyl-COL7A1(2822-2944) = any of GlcGalHyl-COL7A1(2822-2944) (col-99), let-2 {O5-glucosylgalactosyl-L-hydroxylysine}, col-115(2822-2944) {O5-glucosylgalactosyl-L-hydroxylysine}
  GlcGalHyl-COL7A1(2822-2944) (col-99): with O5-glucosylgalactosyl-L-hydroxylysine
  Collagen type VII NC2 proteinases = any of TLL1 (nas-39), TLL2 (nas-39), BMP1 (nas-39)
Evidence (PubMed): 11986329
Next: step 3

3. Formation of anchoring fibrils
Reaction: Collagen type VII -NC2 hexamer → Collagen type VII fibril
Compartment: extracellular region
Evidence (PubMed): 19693541, 19116634, 11986329

Participating genes (4): col-115, col-99, let-2, nas-39